L-arginine biosynthesis in Lasallia pustulata

Class: Amino-acid biosynthesis. Proteins placed by automatic annotation (unreviewed entries).

Sub-pathway: L-arginine from L-ornithine and carbamoyl phosphate
Step 3 of 3: argininosuccinate lyase (EC 4.3.2.1). Genes: A0A1W5D3E8, A0A1W5DCR1
  2-(N(omega)-L-arginino)succinate = fumarate + L-arginine [RHEA:24020]

Sub-pathway: N(2)-acetyl-L-ornithine from L-glutamate
Step 1 of 4: amino-acid N-acetyltransferase (EC 2.3.1.1). Genes: A0A1W5DCQ8
  L-glutamate + acetyl-CoA = N-acetyl-L-glutamate + CoA + H(+) [RHEA:24292]
Step 1 of 4: amino-acid N-acetyltransferase (EC 2.3.1.1); glutamate N-acetyltransferase (EC 2.3.1.35). Genes: A0A1W5D739
  L-glutamate + acetyl-CoA = N-acetyl-L-glutamate + CoA + H(+) [RHEA:24292]
  N(2)-acetyl-L-ornithine + L-glutamate = N-acetyl-L-glutamate + L-ornithine [RHEA:15349]

Not placed at a step:
Other members. Genes: A0A1W5D263, A0A1W5D9U4, A0A1W5DCW2
